# Other glycan degradation - Xenorhabdus hominickii
KEGG pathway xho00511
Organism: Xenorhabdus hominickii (Prokaryotes > Bacteria > Enterobacteria > Xenorhabdus)
Derived from the reference map by orthology, which does not show that the pathway is active here.
Class: Metabolism > Glycan biosynthesis and metabolism

Genes:
* A9255_09810: beta-N-acetylhexosaminidase [K12373; EC 3.2.1.52]
* A9255_11800: beta-N-acetylhexosaminidase [K12373; EC 3.2.1.52]
